Pathway: Phosphatidylinositol signaling system - Girardinichthys multiradiatus (darkedged splitfin)
KEGG pathway gmu04070
Organism: Girardinichthys multiradiatus (darkedged splitfin) (Eukaryotes > Animals > Fishes > other Teleostei)
The steps and any description are KEGG's general ones. This genome's genes are matched to them by orthology.
Class: Environmental Information Processing > Signal transduction

[Reactions]
* 1D-myo-Inositol 3-phosphate => myo-Inositol. 1D-myo-Inositol 3-phosphate + H2O <=> myo-Inositol + Orthophosphate (R01187, EC 3.1.3.25). Catalysed by myo-inositol-1(or 4)-monophosphatase: impa2 (124858462), impa1 (124870694).
* myo-Inositol + CDP-diacylglycerol => 1-Phosphatidyl-D-myo-inositol. CDP-diacylglycerol + myo-Inositol <=> CMP + 1-Phosphatidyl-D-myo-inositol (R01802, EC 2.7.8.11). Catalysed by CDP-diacylglycerol--inositol 3-phosphatidyltransferase: 124862629, 124864117.
* 1-Phosphatidyl-D-myo-inositol => 1,2-Diacyl-sn-glycerol + Inositol 1-phosphate. 1-Phosphatidyl-D-myo-inositol + H2O <=> Inositol 1-phosphate + 1,2-Diacyl-sn-glycerol (R03332, EC 3.1.4.11). Catalysed by phosphatidylinositol phospholipase C, gamma-1: plcg1 (124869858), 124873539; phosphatidylinositol phospholipase C, delta: plcd1a (124858236), plcd4a (124861159), 124862183, 124863697, plcd1b (124869489), plcd4b (124871944), plcd3b (124875298); phosphatidylinositol phospholipase C, beta: plcb2 (124855466), 124859357, plcb3 (124880665), 124881650, plcb1l (124882233); phosphatidylinositol phospholipase C, gamma-2: plcg2 (124860019); phosphatidylinositol phospholipase C, epsilon: plce1 (124875240); phosphatidylinositol phospholipase C, zeta: 124883811.
* Inositol 1-phosphate => myo-Inositol. Inositol 1-phosphate + H2O <=> myo-Inositol + Orthophosphate (R01185, EC 3.1.3.25). Catalysed by myo-inositol-1(or 4)-monophosphatase: impa2, impa1.
* 1,2-Diacyl-sn-glycerol => Phosphatidate. ATP + 1,2-Diacyl-sn-glycerol <=> ADP + Phosphatidate (R02240, EC 2.7.1.107). Catalysed by diacylglycerol kinase (ATP): dgkab (124857557), 124859978, dgkb (124865766), dgke (124868324), dgkaa (124870446), dgkh (124871125), dgkg (124871248), si:dkey-172j4.3 (124880375), dgkzb (124880467), dgki (124883124), 124884148.
* Phosphatidate => CDP-diacylglycerol. CTP + Phosphatidate <=> Diphosphate + CDP-diacylglycerol (R01799, EC 2.7.7.41). Catalysed by phosphatidate cytidylyltransferase: cds2 (124877137), cds1 (124877460).
* 1-Phosphatidyl-D-myo-inositol => 1-Phosphatidyl-1D-myo-inositol 4-phosphate. ATP + 1-Phosphatidyl-D-myo-inositol <=> ADP + 1-Phosphatidyl-1D-myo-inositol 4-phosphate (R03361, EC 2.7.1.67). Catalysed by phosphatidylinositol 4-kinase A: pi4kaa (124872749), pi4kab (124877680); phosphatidylinositol 4-kinase type 2: pi4k2a (124868559), pi4k2b (124869065); phosphatidylinositol 4-kinase B: pi4kb (124866191), 124878682.
* 1-Phosphatidyl-1D-myo-inositol 4-phosphate => 1-Phosphatidyl-D-myo-inositol 4,5-bisphosphate. ATP + 1-Phosphatidyl-1D-myo-inositol 4-phosphate <=> ADP + 1-Phosphatidyl-D-myo-inositol 4,5-bisphosphate (R03469, EC 2.7.1.68). Catalysed by 1-phosphatidylinositol-4-phosphate 5-kinase: 124865684, 124869951, pip5k1ba (124872231), pip5k1ca (124874392), pip5k1bb (124878416), 124879472.
* 1-Phosphatidyl-D-myo-inositol 4,5-bisphosphate => D-myo-Inositol 1,4,5-trisphosphate + 1,2-Diacyl-sn-glycerol. 1-Phosphatidyl-D-myo-inositol 4,5-bisphosphate + H2O <=> D-myo-Inositol 1,4,5-trisphosphate + 1,2-Diacyl-sn-glycerol (R03435, EC 3.1.4.11). Catalysed by phosphatidylinositol phospholipase C, gamma-1: plcg1, 124873539; phosphatidylinositol phospholipase C, delta: plcd1a, plcd4a, 124862183, 124863697, plcd1b, plcd4b, plcd3b; phosphatidylinositol phospholipase C, beta: plcb2, 124859357, plcb3, 124881650, plcb1l; phosphatidylinositol phospholipase C, gamma-2: plcg2; phosphatidylinositol phospholipase C, epsilon: plce1; phosphatidylinositol phospholipase C, zeta: 124883811.
* D-myo-Inositol 1,4,5-trisphosphate => 1D-myo-Inositol 1,4-bisphosphate. D-myo-Inositol 1,4,5-trisphosphate + H2O <=> 1D-myo-Inositol 1,4-bisphosphate + Orthophosphate (R03394, EC 3.1.3.56). Catalysed by inositol polyphosphate 5-phosphatase INPP5A: 124858855, inpp5l (124878159).
* 1D-myo-Inositol 1,4-bisphosphate => myo-Inositol 4-phosphate. 1D-myo-Inositol 1,3,4-trisphosphate + H2O <=> D-myo-Inositol 3,4-bisphosphate + Orthophosphate (R03427, EC 3.1.3.57). Catalysed by inositol polyphosphate 1-phosphatase: inpp1 (124856281).
* myo-Inositol 4-phosphate => myo-Inositol. myo-Inositol 4-phosphate + H2O <=> myo-Inositol + Orthophosphate (R01186, EC 3.1.3.25). Catalysed by myo-inositol-1(or 4)-monophosphatase: impa2, impa1.
* D-myo-Inositol 1,4,5-trisphosphate => 1D-myo-Inositol 1,3,4,5-tetrakisphosphate. ATP + D-myo-Inositol 1,4,5-trisphosphate <=> ADP + 1D-myo-Inositol 1,3,4,5-tetrakisphosphate (R03433, EC 2.7.1.127). Catalysed by 1D-myo-inositol-triphosphate 3-kinase: itpka (124855969), si:ch73-22a13.3 (124860664), itpkb (124882086), itpkcb (124883982).
* 1D-myo-Inositol 1,3,4,5-tetrakisphosphate => 1D-myo-Inositol 1,3,4-trisphosphate. 1D-myo-Inositol 1,3,4,5-tetrakisphosphate + H2O <=> 1D-myo-Inositol 1,3,4-trisphosphate + Orthophosphate (R03430, EC 3.1.3.56). Catalysed by inositol polyphosphate 5-phosphatase INPP5A: 124858855, inpp5l.
* 1D-myo-Inositol 1,3,4-trisphosphate => D-myo-Inositol 3,4-bisphosphate. 1D-myo-Inositol 1,4-bisphosphate + H2O <=> myo-Inositol 4-phosphate + Orthophosphate (R03393, EC 3.1.3.57). Catalysed by inositol polyphosphate 1-phosphatase: inpp1.
* 1D-myo-Inositol 1,3,4-trisphosphate => 1D-myo-Inositol 1,3,4,6-tetrakisphosphate. ATP + 1D-myo-Inositol 1,3,4-trisphosphate <=> ADP + 1D-myo-Inositol 1,3,4,6-tetrakisphosphate (R03429, EC 2.7.1.159). Catalysed by inositol-1,3,4-trisphosphate 5/6-kinase / inositol-tetrakisphosphate 1-kinase: itpk1b (124855132).
* 1D-myo-Inositol 1,3,4,6-tetrakisphosphate => 1D-myo-Inositol 1,3,4,5,6-pentakisphosphate. ATP + 1D-myo-Inositol 1,3,4,6-tetrakisphosphate <=> ADP + 1D-myo-Inositol 1,3,4,5,6-pentakisphosphate (R03478, EC 2.7.1.140). Catalysed by inositol-polyphosphate multikinase: ipmkb (124875297).
* 1D-myo-Inositol 1,3,4,5,6-pentakisphosphate => Phytic acid. Phytic acid + ADP <=> 1D-myo-Inositol 1,3,4,5,6-pentakisphosphate + ATP (R05202, EC 2.7.1.158). Catalysed by inositol-pentakisphosphate 2-kinase: ippk (124856600).
* Phytic acid => 1-Diphosinositol pentakisphosphate. ATP + Phytic acid <=> ADP + 1-Diphosinositol pentakisphosphate (R05799, EC 2.7.4.24). Catalysed by inositol-hexakisphosphate/diphosphoinositol-pentakisphosphate 1-kinase: ppip5k1a (124866987), ppip5k1b (124883766).
* 1-Diphosinositol pentakisphosphate => 1D-myo-Inositol 1,5-bis(diphosphate) 2,3,4,6-tetrakisphosphate. ATP + 1-Diphosinositol pentakisphosphate <=> ADP + 1D-myo-Inositol 1,5-bis(diphosphate) 2,3,4,6-tetrakisphosphate (R10548, EC 2.7.4.21). Catalysed by inositol-hexakisphosphate 5-kinase: ip6k1 (124856431), 124857286, 124857438.
* Phytic acid => 5-PP-InsP5. ATP + Phytic acid <=> ADP + 5-PP-InsP5 (R09087, EC 2.7.4.21). Catalysed by inositol-hexakisphosphate 5-kinase: ip6k1, 124857286, 124857438.
* 5-PP-InsP5 => 1D-myo-Inositol 1,5-bis(diphosphate) 2,3,4,6-tetrakisphosphate. ATP + 5-PP-InsP5 <=> ADP + 1D-myo-Inositol 1,5-bis(diphosphate) 2,3,4,6-tetrakisphosphate (R08964, EC 2.7.4.24). Catalysed by inositol-hexakisphosphate/diphosphoinositol-pentakisphosphate 1-kinase: ppip5k1a, ppip5k1b.
* 1D-myo-Inositol 1,3,4-trisphosphate => D-myo-Inositol 1,3-bisphosphate. 1D-myo-Inositol 1,3,4-trisphosphate + H2O <=> D-myo-Inositol 1,3-bisphosphate + Orthophosphate (R10950, EC 3.1.3.66). Catalysed by inositol polyphosphate-4-phosphatase: 124861363, inpp4b (124868435), inpp4aa (124871820).
* D-myo-Inositol 1,3-bisphosphate => Inositol 1-phosphate. D-myo-Inositol 1,3-bisphosphate + H2O <=> Inositol 1-phosphate + Orthophosphate (R03330, EC 3.1.3.64). Catalysed by myotubularin: mtm1 (124880772).
* 1D-myo-Inositol 1,3,4,5-tetrakisphosphate => 1D-myo-Inositol 1,3,4,5,6-pentakisphosphate. ATP + 1D-myo-Inositol 1,3,4,5-tetrakisphosphate <=> ADP + 1D-myo-Inositol 1,3,4,5,6-pentakisphosphate (R10953, EC 2.7.1.151). Catalysed by inositol-polyphosphate multikinase: ipmkb.
* D-myo-Inositol 1,4,5-trisphosphate => 1D-myo-Inositol 1,4,5,6-tetrakisphosphate. ATP + D-myo-Inositol 1,4,5-trisphosphate <=> ADP + 1D-myo-Inositol 1,4,5,6-tetrakisphosphate (R05800, EC 2.7.1.151). Catalysed by inositol-polyphosphate multikinase: ipmkb.
* 1D-myo-Inositol 1,4,5,6-tetrakisphosphate => 1D-myo-Inositol 1,3,4,5,6-pentakisphosphate. ATP + 1D-myo-Inositol 1,4,5,6-tetrakisphosphate <=> ADP + 1D-myo-Inositol 1,3,4,5,6-pentakisphosphate (R05801, EC 2.7.1.151). Catalysed by inositol-polyphosphate multikinase: ipmkb.
* 1-Phosphatidyl-D-myo-inositol 4,5-bisphosphate => 1-Phosphatidyl-1D-myo-inositol 4-phosphate. 1-Phosphatidyl-D-myo-inositol 4,5-bisphosphate + H2O <=> 1-Phosphatidyl-1D-myo-inositol 4-phosphate + Orthophosphate (R04404, EC 3.1.3.36). Catalysed by inositol polyphosphate 5-phosphatase INPP5B/F: ocrl (124860281), inpp5b (124865305); inositol polyphosphate 5-phosphatase INPP5E: inpp5e (124877960); synaptojanin: synj1 (124877018).
* 1-Phosphatidyl-1D-myo-inositol 4-phosphate => 1-Phosphatidyl-1D-myo-inositol 3,4-bisphosphate. ATP + 1-Phosphatidyl-1D-myo-inositol 4-phosphate <=> ADP + 1-Phosphatidyl-1D-myo-inositol 3,4-bisphosphate (R05795, EC 2.7.1.154). Catalysed by phosphatidylinositol-4-phosphate 3-kinase: pik3c2b (124856832), pik3c2a (124879241), pik3c2g (124883794); phosphoinositide-3-kinase regulatory subunit alpha/beta/delta: pik3r2 (124869460), 124870480, pik3r1 (124872596), 124873683, pik3r3b (124873763), 124877742.
* 1-Phosphatidyl-1D-myo-inositol 3,4-bisphosphate => 1-Phosphatidyl-1D-myo-inositol 3-phosphate. D-myo-Inositol 3,4-bisphosphate + H2O <=> 1D-myo-Inositol 3-phosphate + Orthophosphate (R04372, EC 3.1.3.66). Catalysed by inositol polyphosphate-4-phosphatase: 124861363, inpp4b, inpp4aa.
* 1-Phosphatidyl-1D-myo-inositol 3-phosphate => 1-Phosphatidyl-D-myo-inositol. 1-Phosphatidyl-1D-myo-inositol 3-phosphate + H2O <=> 1-Phosphatidyl-D-myo-inositol + Orthophosphate (R03363, EC 3.1.3.64, 3.1.3.67). Catalysed by myotubularin: mtm1; phosphatidylinositol-3,4,5-trisphosphate 3-phosphatase and dual-specificity protein phosphatase PTEN: ptena (124859385), ptenb (124875231).
* 1-Phosphatidyl-D-myo-inositol => 1-Phosphatidyl-1D-myo-inositol 3-phosphate. ATP + 1-Phosphatidyl-D-myo-inositol <=> ADP + 1-Phosphatidyl-1D-myo-inositol 3-phosphate (R03362, EC 2.7.1.137, 2.7.1.154). Catalysed by phosphatidylinositol 3-kinase: pik3c3 (124881257); phosphatidylinositol-4-phosphate 3-kinase: pik3c2b, pik3c2a, pik3c2g; phosphoinositide-3-kinase regulatory subunit alpha/beta/delta: pik3r2, 124870480, pik3r1, 124873683, pik3r3b, 124877742.
* 1-Phosphatidyl-1D-myo-inositol 3-phosphate => 1-Phosphatidyl-1D-myo-inositol 3,5-bisphosphate. ATP + 1-Phosphatidyl-1D-myo-inositol 3-phosphate <=> ADP + 1-Phosphatidyl-1D-myo-inositol 3,5-bisphosphate (R05802, EC 2.7.1.150). Catalysed by 1-phosphatidylinositol-3-phosphate 5-kinase: pikfyve (124871361).
* 1-Phosphatidyl-1D-myo-inositol 3,5-bisphosphate => 1-Phosphatidyl-1D-myo-inositol 5-phosphate. 1-Phosphatidyl-1D-myo-inositol 3,5-bisphosphate + H2O <=> 1-Phosphatidyl-1D-myo-inositol 5-phosphate + Orthophosphate (R10928, EC 3.1.3.95). Catalysed by myotubularin: mtm1; myotubularin-related protein 1/2: mtmr2 (124876191), mtmr1a (124881048); myotubularin-related protein 3/4: mtmr4 (124876381), mtmr3 (124878074); myotubularin-related protein 6/7/8: mtmr6 (124858470), mtmr7a (124859893), mtmr7b (124867965); myotubularin-related protein 14: mtmr14 (124856493).
* 1-Phosphatidyl-1D-myo-inositol 5-phosphate => 1-Phosphatidyl-D-myo-inositol 4,5-bisphosphate. ATP + 1-Phosphatidyl-1D-myo-inositol 5-phosphate <=> ADP + 1-Phosphatidyl-D-myo-inositol 4,5-bisphosphate (R05803, EC 2.7.1.149). Catalysed by 1-phosphatidylinositol-5-phosphate 4-kinase: 124856882, pip4k2aa (124857790), 124868287, pip4k2ca (124874702).
* 1-Phosphatidyl-D-myo-inositol 4,5-bisphosphate => Phosphatidylinositol-3,4,5-trisphosphate. ATP + 1-Phosphatidyl-D-myo-inositol 4,5-bisphosphate <=> ADP + Phosphatidylinositol-3,4,5-trisphosphate (R04545, EC 2.7.1.153). Catalysed by phosphatidylinositol-4,5-bisphosphate 3-kinase catalytic subunit alpha/beta/delta: 124870477, 124873577, pik3cd (124875686), 124880409, pik3cb (124884243); phosphoinositide-3-kinase regulatory subunit alpha/beta/delta: pik3r2, 124870480, pik3r1, 124873683, pik3r3b, 124877742.
* Phosphatidylinositol-3,4,5-trisphosphate => 1-Phosphatidyl-D-myo-inositol 4,5-bisphosphate. Phosphatidylinositol-3,4,5-trisphosphate + H2O <=> 1-Phosphatidyl-D-myo-inositol 4,5-bisphosphate + Orthophosphate (R04513, EC 3.1.3.67). Catalysed by phosphatidylinositol-3,4,5-trisphosphate 3-phosphatase and dual-specificity protein phosphatase PTEN: ptena, ptenb.
* 1-Phosphatidyl-D-myo-inositol 4,5-bisphosphate => 1-Phosphatidyl-1D-myo-inositol 5-phosphate. 1-Phosphatidyl-D-myo-inositol 4,5-bisphosphate + H2O <=> 1-Phosphatidyl-1D-myo-inositol 5-phosphate + Orthophosphate (R08981, EC 3.1.3.78). Catalysed by phosphatidylinositol-4,5-bisphosphate 4-phosphatase: pip4p1a (124870263), pip4p2 (124879343), 124880396.
* Phosphatidylinositol-3,4,5-trisphosphate => 1-Phosphatidyl-1D-myo-inositol 3,4-bisphosphate. Phosphatidylinositol-3,4,5-trisphosphate + H2O <=> 1-Phosphatidyl-1D-myo-inositol 3,4-bisphosphate + Orthophosphate (R09827, EC 3.1.3.36, 3.1.3.86). Catalysed by inositol polyphosphate 5-phosphatase INPP5B/F: ocrl, inpp5b; phosphatidylinositol-3,4,5-trisphosphate 5-phosphatase 1: inpp5d (124874537); phosphatidylinositol-3,4,5-trisphosphate 5-phosphatase 2: inppl1b (124860385), inppl1a (124883607); inositol polyphosphate 5-phosphatase INPP5E: inpp5e; synaptojanin: synj1.
* 1-Phosphatidyl-1D-myo-inositol 3,4-bisphosphate => 1-Phosphatidyl-1D-myo-inositol 4-phosphate. 1-Phosphatidyl-1D-myo-inositol 3,4-bisphosphate + H2O <=> 1-Phosphatidyl-1D-myo-inositol 4-phosphate + Orthophosphate (R06875, EC 3.1.3.64). Catalysed by myotubularin: mtm1.
* 1-Phosphatidyl-1D-myo-inositol 4-phosphate => 1,2-Diacyl-sn-glycerol + 1D-myo-Inositol 1,4-bisphosphate. 1-Phosphatidyl-1D-myo-inositol 4-phosphate + H2O <=> 1D-myo-Inositol 1,4-bisphosphate + 1,2-Diacyl-sn-glycerol (R10952, EC 3.1.4.11). Catalysed by phosphatidylinositol phospholipase C, gamma-1: plcg1, 124873539; phosphatidylinositol phospholipase C, delta: plcd1a, plcd4a, 124862183, 124863697, plcd1b, plcd4b, plcd3b; phosphatidylinositol phospholipase C, beta: plcb2, 124859357, plcb3, 124881650, plcb1l; phosphatidylinositol phospholipase C, gamma-2: plcg2; phosphatidylinositol phospholipase C, epsilon: plce1; phosphatidylinositol phospholipase C, zeta: 124883811.
* 1-Phosphatidyl-1D-myo-inositol 4-phosphate => 1-Phosphatidyl-D-myo-inositol. 1-Phosphatidyl-1D-myo-inositol 4-phosphate + H2O <=> 1-Phosphatidyl-D-myo-inositol + Orthophosphate (R11680, EC 3.1.3.-). Catalysed by phosphatidylinositol 4-phosphatase: sacm1la (124879807); phosphatidylinositol 4-phosphatase: inpp5f (124859560).
* 1-Phosphatidyl-D-myo-inositol => 1-Phosphatidyl-1D-myo-inositol 5-phosphate. ATP + 1-Phosphatidyl-D-myo-inositol <=> ADP + 1-Phosphatidyl-1D-myo-inositol 5-phosphate (R10951, EC 2.7.1.150). Catalysed by 1-phosphatidylinositol-3-phosphate 5-kinase: pikfyve.

[Other genes on the map]
* calm1a (124855816): calmodulin-1a [K02183]
* calm2a (124859157): calmodulin 2a (phosphorylase kinase, delta) [K02183]
* calml4a (124867418): calmodulin-like protein 4a [K02183]
* 124881816: calmodulin-1 [K02183]
* calm3a (124883886): calmodulin 3a (phosphorylase kinase, delta) isoform X1 [K02183]
* 124862966: protein kinase C alpha type-like isoform X1 [K02677; EC 2.7.11.13]
* 124864797: protein kinase C alpha type-like isoform X1 [K02677; EC 2.7.11.13]
* 124867838: protein kinase C alpha type isoform X1 [K02677; EC 2.7.11.13]
* itpr1b (124856653): inositol 1,4,5-trisphosphate receptor type 1 isoform X1 [K04958]
* 124856805: inositol 1,4,5-trisphosphate receptor type 1-like isoform X1 [K04958]
* itpr2 (124858594): inositol 1,4,5-trisphosphate receptor type 2 isoform X1 [K04959]
* itpr3 (124872108): inositol 1,4,5-trisphosphate receptor type 3 [K04960]
* bpnt2 (124869830): inositol monophosphatase 3 isoform X1 [K15759; EC 3.1.3.7]
* 124862727: protein kinase C beta type-like isoform X1 [K19662; EC 2.7.11.13]
* 124864744: protein kinase C beta type isoform X1 [K19662; EC 2.7.11.13]
* 124868119: protein kinase C beta type-like isoform X1 [K19662; EC 2.7.11.13]
* prkcg (124866124): protein kinase C gamma type [K19663; EC 2.7.11.13]
